Monoterpenoid biosynthesis - Mangifera indica (mango)
KEGG pathway minc00902
Organism: Mangifera indica (mango) (Eukaryotes > Plants > Eudicots > Sumac family)
Derived from the reference map by orthology, which does not show that the pathway is active here.
Class: Metabolism > Metabolism of terpenoids and polyketides

Monoterpenoids (C10 terpenoids) are a group of terpenoids consisting of two isoprene units. They are derived from geranyl diphosphate (GPP). Most monoterpenoids are volatile oils with highly distinctive aromas and flavors, such as essential oils, turpentine, and oleoresins of coniferous plants. This map shows some examples. The monoterpene ketone l-menthone is specifically converted to l-menthol and d-neomenthol in mature peppermint leaves. The iridoids constitute a family of highly oxygenated monoterpenes, mixtures of which are present in many medicinal plants, such as valerian. They are derived from geraniol or nerol via oxidation of a terminal methyl group. The cyclopentane ring of loganin can itself be cleaved in a further P450-dependent step, leading to secologanin, which provides the carbon skeleton for many powerfully bioactive secondary metabolites of indole alkaloids.

## Reactions
  (6E)-8-Hydroxygeraniol => (6E)-8-Oxogeranial. (6E)-8-Hydroxygeraniol + 2 NADP+ <=> (6E)-8-Oxogeranial + 2 NADPH + 2 H+ (R08499, EC 1.1.1.324). Catalysed by 8-hydroxygeraniol dehydrogenase: 123192061, 123207923, 123210469, 123213697, 123214839, 123216740, 123221905, 123229782.
  (-)-Menthone => (+)-Neomenthol. (+)-Neomenthol + NADP+ <=> (-)-Menthone + NADPH + H+ (R02548, EC 1.1.1.208). Catalysed by (+)-neomenthol dehydrogenase: 123193637, 123198656, 123204650, 123204651, 123211115, 123212453, 123215685, 123215686, 123215688, 123224298, 123224299, 123224300, 123224301, 123224302.
  Geranyl diphosphate => (R)-Limonene. Geranyl diphosphate <=> (R)-Limonene + Diphosphate (R06120, EC 4.2.3.20). Catalysed by (R)-limonene synthase: 123205304, 123218563, 123219687.

## Compounds on the reference map, across all species
Geranyl diphosphate; (-)-Menthol; (S)-Limonene; (+)-Neomenthol; (+)-Camphor; (-)-Menthone; 6-Oxocineole; (-)-trans-Carveol; (-)-trans-Isopiperitenol; Loganin; Geraniol; Loganate; (+)-Borneol; (-)-Carvone; Secologanin; Secologanate; (-)-endo-Fenchol; (-)-Perillyl alcohol; Sabinene hydrate; (-)-Isopiperitenone; 6-endo-Hydroxycineole; (+)-Bornyl diphosphate; (6E)-8-Hydroxylinalool; 1,6,6-Trimethyl-2,7-dioxabicyclo[3.2.2]nonan-3-one; 4,5-Dihydro-5,5-dimethyl-4-(3-oxobutyl)furan-2(3H)-one; Iridotrial; Deoxyloganin; Myrcene; (R)-Limonene; (+)-Camphene; (-)-Camphene; (-)-beta-Pinene; (-)-alpha-Pinene; Asperuloside; Gentiopicrin; cis-trans-Nepetalactol; 1,8-Cineole; Pulegone; (+)-3-Carene; (+)-(S)-Carvone; (-)-Linalool; (+)-Linalool; (-)-alpha-Terpineol; (+)-trans-Carveol; 7-Deoxyloganate; 10-Deoxygeniposidic acid; Geniposidic acid; (+)-cis-Isopulegone; (+)-Isomenthone; (6E)-8-Hydroxygeraniol; (6E)-8-Oxogeranial; (+)-Menthofuran; (4R,7S)-7-Isopropyl-4-methyloxepan-2-one; (6E)-8-Oxolinalool; 7-Deoxyloganetate; 7-Deoxyloganetin; (R)-Ipsdienol; Ipsdienone; Geranyl phosphate; 7-Deoxyloganetic alcohol; (S)-8-Oxocitronellyl enol

## Related pathways
  Terpenoid backbone biosynthesis; Indole alkaloid biosynthesis
